One subsystem of KBase model GCF_000349945.1, a genome-scale metabolic model of Azoarcus sp. KH32C: 10 reactions.
The model file names no subsystems; reactions are grouped by the subsystem or pathway that their identifiers have in BiGG, VMH, KEGG or MetaCyc, so a group may be only a fragment of its pathway.

1. LPS heptose kinase I (LPS core synthesis)
   ATP + heptosyl-heptosyl-kdo2-lipidA → ADP + 4 H+ + phospho-heptosyl-heptosyl-kdo2-lipidA  (cytosol)

2. heptosyltransferase III (LPS core synthesis)
   ADP-L-glycero-D-manno-heptose + phospho-heptosyl-heptosyl-kdo2-lipidA → ADP + heptosyl-phospho-heptosyl-heptosyl-kdo2-lipidA  (cytosol)

3. LPS heptose kinase II (LPS core synthesis)
   ATP + heptosyl-phospho-heptosyl-heptosyl-kdo2-lipidA → ADP + H+ + phospho-heptosyl-phospho-heptosyl-heptosyl-kdo2-lipidA  (cytosol)

4. 3-deoxy-D-manno-octulosonic acid transferase III (LPS core biosynthesis)
   CMP-KDO + phospho-heptosyl-phospho-heptosyl-heptosyl-kdo2-lipidA → CMP + H+ + kdo-phospho-heptosyl-phospho-heptosyl-heptosyl-kdo2-lipidA  (cytosol)

5. rhamnosyltransferase I (LPS core biosynthesis)
   4 H+ + dTDP-rhamnose + kdo-phospho-heptosyl-phospho-heptosyl-heptosyl-kdo2-lipidA → dTDP + inner core oligosaccharide lipid A  (cytosol)

6. glucosyltransferase I (LPS core synthesis)
   UDP-glucose + inner core oligosaccharide lipid A → UDP + 4 H+ + glucosyl-inner core oligosaccharide lipid A  (cytosol)

7. galactosyltransferase I (LPS core synthesis)
   UDP-glucose + glucosyl-inner core oligosaccharide lipid A → UDP + galactosyl-glucosyl-inner core oligosaccharide lipid A  (cytosol)

8. glucosyltransferase II (LPS core synthesis)
   UDP-glucose + galactosyl-glucosyl-inner core oligosaccharide lipid A → UDP + glucosyl-galactosyl-glucosyl-inner core oligosaccharide lipid A  (cytosol)

9. glucosyltransferase III (LPS core synthesis)
   UDP-glucose + glucosyl-galactosyl-glucosyl-inner core oligosaccharide lipid A → UDP + glucosyl-glucosyl-galactosyl-glucosyl-inner core oligosaccharide lipid A  (cytosol)

10. heptosyltransferase IV (LPS core synthesis)
   ADP-L-glycero-D-manno-heptose + glucosyl-glucosyl-galactosyl-glucosyl-inner core oligosaccharide lipid A → ADP + core oligosaccharide lipid A  (cytosol)

Subsystem: Lipopolysaccharide Biosynthesis / Recycling